Organism: Danio rerio

Inferred computationally, by protein orthology, from the curated human pathway; names of forms and residue numbers follow that pathway's proteins.

Steps in order:

(1) PTK6 translocates to the nucleus
Inputs: p-Y342-PTK6 (ptk6b) [cytosol]
Outputs: p-Y342-PTK6 (ptk6b) [nucleoplasm]
Where:
  p-Y342-PTK6 (ptk6b): with O4'-phospho-L-tyrosine at 342
References, PMID: 10913193
Follows, from another pathway: ERBB2 promotes PTK6 autophosphorylation
Leads to: step 6, step 5, step 2

(2) PTK6 binds KHDRBS1
Inputs: p-Y342-PTK6 (ptk6b) + khdrbs1b
Outputs: p-Y342-PTK6:KHDRBS1
Location: nucleoplasm
Where:
  p-Y342-PTK6:KHDRBS1 = complex of p-Y342-PTK6 (ptk6b), khdrbs1b
References, PMID: 10913193
Leads to: step 3

(3) PTK6 phosphorylates KHDRBS1
Inputs: p-Y342-PTK6:KHDRBS1 + 3 ATP
Outputs: p-Y342-PTK6 (ptk6b) + 3 ADP + phospho-khdrbs1b
Location: nucleoplasm
Catalyst: p-Y342-PTK6:KHDRBS1, protein tyrosine kinase activity (active unit: p-Y342-PTK6 (ptk6b)) (EC 2.7.10.2)
Where:
  phospho-khdrbs1b: with O4'-phospho-L-tyrosine at 435, O4'-phospho-L-tyrosine at 440, O4'-phospho-L-tyrosine at 443
References, PMID: 16179349, 12482964, 10913193
Leads to: step 4

(4) Phosphorylated KHDRBS1 translocates to the cytosol
Inputs: phospho-khdrbs1b [nucleoplasm]
Outputs: phospho-khdrbs1b [cytosol]
References, PMID: 16179349

(5) PTK6 phosphorylates KHDRBS2
Inputs: khdrbs2 + ATP
Outputs: phospho-khdrbs2 + ADP
Location: nucleoplasm
Catalyst: p-Y342-PTK6 (ptk6b), protein tyrosine kinase activity (active unit: p-Y342-PTK6 (ptk6b)) (EC 2.7.10.2)
Where:
  phospho-khdrbs2: with O4'-phospho-L-tyrosine
References, PMID: 15471878

(6) PTK6 phosphorylates SFPQ
Inputs: SFPQ + ATP
Outputs: phospho-sfpq + ADP
Location: nucleoplasm
Catalyst: p-Y342-PTK6 (ptk6b), protein tyrosine kinase activity (active unit: p-Y342-PTK6 (ptk6b)) (EC 2.7.10.2)
Where:
  phospho-sfpq: with O4'-phospho-L-tyrosine
References, PMID: 19439179

Genes (4): khdrbs1b, khdrbs2, ptk6b, sfpq

Name of the pathway: PTK6 Regulates Proteins Involved in RNA Processing
Reactome R-DRE-8849468

Part of: Signaling by PTK6

References, PMID: 16179349, 15471878, 10913193, 19439179